# Protein modification > tyrosine sulfation > tyrosyl protein sulfotransferase

Organism: Solanum lycopersicum
Source: MapMan bin assignment (PLAZA 5.0)

Genes assigned to this bin (1):
- LOC101261094 (protein-tyrosine sulfotransferase)

Identifier: 18.6.1
Parent bin: Protein modification > tyrosine sulfation
